Citrate cycle (TCA cycle) - Paracoccus albus
KEGG pathway pals00020
Organism: Paracoccus albus (Prokaryotes > Bacteria > Alphaproteobacteria > Paracoccus)
Derived from the reference map by orthology, which does not show that the pathway is active here.
Class: Metabolism > Carbohydrate metabolism

The citrate cycle (TCA cycle, Krebs cycle) is an important aerobic pathway for the final steps of the oxidation of carbohydrates and fatty acids. The cycle starts with acetyl-CoA, the activated form of acetate, derived from glycolysis and pyruvate oxidation for carbohydrates and from beta oxidation of fatty acids. The two-carbon acetyl group in acetyl-CoA is transferred to the four-carbon compound of oxaloacetate to form the six-carbon compound of citrate. In a series of reactions two carbons in citrate are oxidized to CO2 and the reaction pathway supplies NADH for use in the oxidative phosphorylation and other metabolic processes. The pathway also supplies important precursor metabolites including 2-oxoglutarate. At the end of the cycle the remaining four-carbon part is transformed back to oxaloacetate. According to the genome sequence data, many organisms seem to lack genes for the full cycle, but contain genes for specific segments.

Citrate cycle (TCA cycle, Krebs cycle) (module M00009, complete in this genome):
Step 1: Acetyl-CoA + Oxaloacetate <=> Citrate. Citrate + CoA <=> Acetyl-CoA + H2O + Oxaloacetate (R00351, EC 2.3.3.1, 2.3.3.5). Catalysed by citrate synthase: gltA (PAF20_10445); 2-methylcitrate synthase: prpC (PAF20_13385).
Step 2: Citrate <=> Isocitrate. Citrate <=> cis-Aconitate + H2O (R01325, EC 4.2.1.3). Catalysed by aconitate hydratase 2 / 2-methylisocitrate dehydratase: PAF20_14400; aconitate hydratase A / 2-methylisocitrate dehydratase: acnA (PAF20_02120). Then: Isocitrate <=> cis-Aconitate + H2O (R01900, EC 4.2.1.3). Catalysed by aconitate hydratase 2 / 2-methylisocitrate dehydratase: PAF20_14400; aconitate hydratase A / 2-methylisocitrate dehydratase: acnA. Alternatively: Citrate <=> Isocitrate (R01324, EC 4.2.1.3). Catalysed by aconitate hydratase 2 / 2-methylisocitrate dehydratase: PAF20_14400; aconitate hydratase A / 2-methylisocitrate dehydratase: acnA.
Step 3: Isocitrate => 2-Oxoglutarate. Isocitrate + NADP+ <=> Oxalosuccinate + NADPH + H+ (R01899, EC 1.1.1.42). Catalysed by isocitrate dehydrogenase: PAF20_09135. Then: Oxalosuccinate <=> 2-Oxoglutarate + CO2 (R00268, EC 1.1.1.42). Catalysed by isocitrate dehydrogenase: PAF20_09135. Alternatively: Isocitrate + NADP+ <=> 2-Oxoglutarate + CO2 + NADPH + H+ (R00267, EC 1.1.1.42). Catalysed by isocitrate dehydrogenase: PAF20_09135.
Step 4: 2-Oxoglutarate + Enzyme N6-(lipoyl)lysine => [Dihydrolipoyllysine-residue succinyltransferase] S-succinyldihydrolipoyllysine. 2-Oxoglutarate + Thiamin diphosphate <=> 3-Carboxy-1-hydroxypropyl-ThPP + CO2 (R00621, EC 1.2.4.2). Catalysed by 2-oxoglutarate dehydrogenase E1 component: PAF20_03195. Then: 3-Carboxy-1-hydroxypropyl-ThPP + Enzyme N6-(lipoyl)lysine <=> [Dihydrolipoyllysine-residue succinyltransferase] S-succinyldihydrolipoyllysine + Thiamin diphosphate (R03316, EC 1.2.4.2). Catalysed by 2-oxoglutarate dehydrogenase E1 component: PAF20_03195. Alternatively: 2-Oxoglutarate + Enzyme N6-(lipoyl)lysine <=> [Dihydrolipoyllysine-residue succinyltransferase] S-succinyldihydrolipoyllysine + CO2 (R01700, EC 1.2.4.2). Catalysed by 2-oxoglutarate dehydrogenase E1 component: PAF20_03195.
Step 5: [Dihydrolipoyllysine-residue succinyltransferase] S-succinyldihydrolipoyllysine <=> Succinyl-CoA + Enzyme N6-(dihydrolipoyl)lysine. Succinyl-CoA + Enzyme N6-(dihydrolipoyl)lysine <=> CoA + [Dihydrolipoyllysine-residue succinyltransferase] S-succinyldihydrolipoyllysine (R02570, EC 2.3.1.61). Catalysed by 2-oxoglutarate dehydrogenase E2 component (dihydrolipoamide succinyltransferase): odhB (PAF20_03190).
Step 6: Enzyme N6-(dihydrolipoyl)lysine <=> Enzyme N6-(lipoyl)lysine. Enzyme N6-(dihydrolipoyl)lysine + NAD+ <=> Enzyme N6-(lipoyl)lysine + NADH + H+ (R07618, EC 1.8.1.4). Catalysed by dihydrolipoyl dehydrogenase: lpdA (PAF20_07845), lpdA (PAF20_11120).
Step 7: Succinyl-CoA <=> Succinate. ATP + Succinate + CoA <=> ADP + Orthophosphate + Succinyl-CoA (R00405, EC 6.2.1.5). Catalysed by succinyl-CoA synthetase alpha subunit: sucD (PAF20_03210); succinyl-CoA synthetase beta subunit: sucC (PAF20_03215).
Step 8: Succinate <=> Fumarate. Quinone + Succinate <=> Hydroquinone + Fumarate (R02164, EC 1.3.5.1). Catalysed by succinate dehydrogenase flavoprotein subunit: sdhA (PAF20_03255); succinate dehydrogenase iron-sulfur subunit: PAF20_03270; succinate dehydrogenase cytochrome b subunit: sdhC (PAF20_03245); succinate dehydrogenase membrane anchor subunit: PAF20_03250.
Step 9: Fumarate <=> (S)-Malate. (S)-Malate <=> Fumarate + H2O (R01082, EC 4.2.1.2). Catalysed by fumarate hydratase, class II: fumC (PAF20_11765).
Step 10: (S)-Malate <=> Oxaloacetate. (S)-Malate + NAD+ <=> Oxaloacetate + NADH + H+ (R00342, EC 1.1.1.37). Catalysed by malate dehydrogenase: mdh (PAF20_03225).

Pyruvate oxidation, pyruvate => acetyl-CoA (module M00307, complete in this genome):
Step 1: Pyruvate + Thiamin diphosphate => 2-(alpha-Hydroxyethyl)thiamine diphosphate. Pyruvate + Thiamin diphosphate <=> 2-(alpha-Hydroxyethyl)thiamine diphosphate + CO2 (R00014, EC 1.2.4.1). Catalysed by pyruvate dehydrogenase E1 component subunit alpha: pdhA (PAF20_07710); pyruvate dehydrogenase E1 component subunit beta: PAF20_07715.
Step 2: 2-(alpha-Hydroxyethyl)thiamine diphosphate + Enzyme N6-(lipoyl)lysine <=> [Dihydrolipoyllysine-residue acetyltransferase] S-acetyldihydrolipoyllysine + Thiamin diphosphate (R03270, EC 1.2.4.1). Catalysed by pyruvate dehydrogenase E1 component subunit alpha: pdhA; pyruvate dehydrogenase E1 component subunit beta: PAF20_07715.
Step 3: [Dihydrolipoyllysine-residue acetyltransferase] S-acetyldihydrolipoyllysine <=> Acetyl-CoA + Enzyme N6-(dihydrolipoyl)lysine. Acetyl-CoA + Enzyme N6-(dihydrolipoyl)lysine <=> CoA + [Dihydrolipoyllysine-residue acetyltransferase] S-acetyldihydrolipoyllysine (R02569, EC 2.3.1.12). Catalysed by pyruvate dehydrogenase E2 component (dihydrolipoyllysine-residue acetyltransferase): PAF20_07720.
* Alternative to steps 1-3: Pyruvate => Acetyl-CoA. Pyruvate + CoA + NAD+ <=> Acetyl-CoA + CO2 + NADH + H+ (R00209, EC 1.2.1.104). Catalysed by pyruvate dehydrogenase E1 component subunit alpha: pdhA; pyruvate dehydrogenase E1 component subunit beta: PAF20_07715; dihydrolipoyl dehydrogenase: lpdA; pyruvate dehydrogenase E2 component (dihydrolipoyllysine-residue acetyltransferase): PAF20_07720.
Step 4: Enzyme N6-(dihydrolipoyl)lysine <=> Enzyme N6-(lipoyl)lysine. Reaction R07618 (lpdA), as in step 6 of module M00009.

Further reactions:
* Oxaloacetate => Phosphoenolpyruvate. ATP + Oxaloacetate <=> ADP + Phosphoenolpyruvate + CO2 (R00341, EC 4.1.1.49). Catalysed by phosphoenolpyruvate carboxykinase (ATP): PAF20_12005.
* Pyruvate => Oxaloacetate. ATP + Pyruvate + HCO3- <=> ADP + Orthophosphate + Oxaloacetate (R00344, EC 6.4.1.1). Catalysed by pyruvate carboxylase: PAF20_07600.

Compounds on the reference map, across all species:
Pyruvate; Acetyl-CoA; 2-Oxoglutarate; Oxaloacetate; Succinate; Thiamin diphosphate; Phosphoenolpyruvate; Succinyl-CoA; Fumarate; (S)-Malate; Citrate; Isocitrate; cis-Aconitate; 2-(alpha-Hydroxyethyl)thiamine diphosphate; Oxalosuccinate; 3-Carboxy-1-hydroxypropyl-ThPP; Enzyme N6-(lipoyl)lysine; Enzyme N6-(dihydrolipoyl)lysine; [Dihydrolipoyllysine-residue succinyltransferase] S-succinyldihydrolipoyllysine; [Dihydrolipoyllysine-residue acetyltransferase] S-acetyldihydrolipoyllysine

Modules complete in this genome:
* Citrate cycle, first carbon oxidation, oxaloacetate => 2-oxoglutarate (M00010)
* Citrate cycle, second carbon oxidation, 2-oxoglutarate => oxaloacetate (M00011)
* Gluconeogenesis, oxaloacetate => fructose-6P (M00003)
* Citrate cycle (TCA cycle, Krebs cycle) (M00009)
* Pyruvate oxidation, pyruvate => acetyl-CoA (M00307)
* Methylcitrate cycle (M00982)

Related pathways:
* Glycolysis / Gluconeogenesis; Ascorbate and aldarate metabolism; Fatty acid biosynthesis; Fatty acid degradation; Oxidative phosphorylation; Arginine biosynthesis; Alanine, aspartate and glutamate metabolism; Valine, leucine and isoleucine degradation; Tyrosine metabolism; D-Amino acid metabolism; Glyoxylate and dicarboxylate metabolism
